Pentose and glucuronate interconversions - Bacterioplanes sanyensis
KEGG pathway bsan00040
Organism: Bacterioplanes sanyensis (Prokaryotes > Bacteria > other Gammaproteobacteria > Bacterioplanes)
Projected from a reference pathway through KEGG orthologs, so not all of it need apply to this organism.
Class: Metabolism > Carbohydrate metabolism

Reactions:
* UDP-glucose <=> UDP-glucuronate. UDP-glucose + H2O + 2 NAD+ <=> UDP-glucuronate + 2 NADH + 2 H+ (R00286, EC 1.1.1.22). Catalysed by UDPglucose 6-dehydrogenase: CHH28_12510, CHH28_14480.
* D-Glucose 1-phosphate => UDP-glucose. UTP + D-Glucose 1-phosphate <=> Diphosphate + UDP-glucose (R00289, EC 2.7.7.9). Catalysed by UTP--glucose-1-phosphate uridylyltransferase: galU (CHH28_12690).
* D-Ribulose 5-phosphate <=> D-Xylulose 5-phosphate (R01529, EC 5.1.3.1). Catalysed by ribulose-phosphate 3-epimerase: CHH28_16075.
